Pathway: Viral life cycle - HIV-1 - Xylanimonas cellulosilytica
KEGG pathway xce03250
Organism: Xylanimonas cellulosilytica (Prokaryotes > Bacteria > Actinomycetota > Xylanimonas)
The steps and any description are KEGG's general ones. This genome's genes are matched to them by orthology.
Class: Genetic Information Processing > Information processing in viruses

[Genes]
- Xcel_0011: Peptidylprolyl isomerase [K03767; EC 5.2.1.8]
